One subsystem of Roseitalea-porphyridii (paromita98/RECONSTRUCTION-OF-GENOME-SCALE-METABOLIC-MODEL), a genome-scale metabolic model of Roseitalea porphyridii: 11 reactions.

1. Cholesterol:oxygen oxidoreductase (side-chain-cleaving), EC 1.14.15.6
   H+ + O2 + NADPH + Cholesterol -> H2O + NADP + 20alpha-Hydroxycholesterol  (cytosol)

2. 20alpha-Hydroxycholesterol:oxygen oxidoreductase, EC 1.14.15.6
   H+ + O2 + NADPH + 20alpha-Hydroxycholesterol -> H2O + NADP + 20alpha,22beta-Dihydroxycholesterol  (cytosol)

3. 20alpha,22beta-Dihydroxycholesterol,ferredoxin:oxygen oxidoreductase (side-chain-cleaving), EC 1.14.15.6
   2 H+ + O2 + 20alpha,22beta-Dihydroxycholesterol + 2 Reduced adrenodoxin -> 2 H2O + Pregnenolone + Isohexanal + 2 Oxidized adrenodoxin  (cytosol)

4. 20alpha-Hydroxycholesterol:oxygen oxidoreductase (side-chain-cleaving), EC 1.14.15.6
   2 H+ + O2 + 20alpha-Hydroxycholesterol + 2 Reduced adrenodoxin -> H2O + 20alpha,22beta-Dihydroxycholesterol + 2 Oxidized adrenodoxin  (cytosol)

5. rxn01965, EC 1.14.15.6
   H+ + O2 + NADPH + Cholesterol -> H2O + NADP + 22beta-Hydroxycholesterol  (cytosol)

6. 22-beta-hydroxycholesterol 20-alpha-hydroxylation, EC 1.14.15.6
   H+ + O2 + NADPH + 22beta-Hydroxycholesterol -> H2O + NADP + 20alpha,22beta-Dihydroxycholesterol  (cytosol)

7. 22beta-Hydroxycholesterol:oxygen oxidoreductase (side-chain-cleaving), EC 1.14.15.6
   2 H+ + O2 + 22beta-Hydroxycholesterol + 2 Reduced adrenodoxin -> H2O + 20alpha,22beta-Dihydroxycholesterol + 2 Oxidized adrenodoxin  (cytosol)

8. Cholesterol,reduced-adrenal-ferredoxin:oxygen oxidoreductase, EC 1.14.15.6
   6 H+ + 3 O2 + Cholesterol + 6 Reduced adrenodoxin -> 4 H2O + Pregnenolone + Isohexanal + 6 Oxidized adrenodoxin  (cytosol)

9. Cholesterol:oxygen oxidoreductase (side-chain-cleaving), EC 1.14.15.6
   2 H+ + O2 + Cholesterol + 2 Reduced adrenodoxin -> H2O + 20alpha-Hydroxycholesterol + 2 Oxidized adrenodoxin  (cytosol)

10. rxn11562, EC 1.14.15.6
   2 H+ + O2 + Cholesterol + 2 Reduced adrenodoxin -> H2O + 22beta-Hydroxycholesterol + 2 Oxidized adrenodoxin  (cytosol)

11. 17alpha,20alpha-Dihydroxycholesterol:oxygen oxidoreductase (side-chain-cleaving), EC 1.14.15.6
   4 H+ + 2 O2 + 4 Reduced adrenodoxin + 17alpha,20alpha-Dihydroxycholesterol -> 3 H2O + Isohexanal + 4 Oxidized adrenodoxin + 17alpha-Hydroxypregnenolone  (cytosol)

Subsystem: pregnenolone biosynthesis